Anaplerotic Reactions in Actinomadura formosensis NBRC 14204
Subsystem of EMBL GEMs Actinomadura formosensis NBRC 14204, a genome-scale metabolic model of Actinomadura formosensis NBRC 14204. It holds 7 reactions and 8 genes.
The model file names no subsystems; reactions are grouped by the subsystem or pathway that their identifiers have in BiGG, VMH, KEGG or MetaCyc, so a group may be only a fragment of its pathway.

- Isocitrate → Glyoxylate + Succinate in the cytosol. Isocitrate lyase (EC 4.1.3.1), encoded by WP_067803758.1.
- L-Malate + NAD+ → CO2 + NADH + Pyruvate in the cytosol. Malic enzyme (NAD) (EC 1.1.1.39), encoded by WP_084262543.1.
- L-Malate + NADP+ → CO2 + NADPH + Pyruvate in the cytosol. Malic enzyme (NADP) (EC 1.1.1.40), encoded by WP_067797113.1 or WP_084262543.1.
- H2O + Diphosphate → H+ + 2 Phosphate in the cytosol. Inorganic diphosphatase (EC 3.6.1.1), encoded by WP_067792496.1 or WP_067793990.1 or WP_067799940.1.
- H2O + Inorganic triphosphate → H+ + Phosphate + Diphosphate in the cytosol. Inorganic triphosphatase (EC 3.6.1.25), encoded by WP_067799940.1.
- CO2 + H2O + Phosphoenolpyruvate → H+ + Oxaloacetate + Phosphate in the cytosol. Phosphoenolpyruvate carboxylase (EC 4.1.1.31), encoded by WP_067806558.1.
- ATP + Oxaloacetate → ADP + CO2 + Phosphoenolpyruvate in the cytosol. Phosphoenolpyruvate carboxykinase (EC 4.1.1.49), encoded by WP_084262508.1.

Genes: WP_067803758.1, WP_084262543.1, WP_067797113.1, WP_067792496.1, WP_067793990.1, WP_067799940.1, WP_067806558.1, WP_084262508.1